Organism: Panicum virgatum
Source: PlantRegMap (part 2 of 3)
Method: promoter motif matches that lie in conserved elements or pass the FunTFBS conservation filter

Targets with a motif in a conserved element, continued:
Pavir.9KG392400, Pavir.2NG619700, Pavir.1NG044600, Pavir.9KG592300, Pavir.1NG060000, Pavir.9NG532300, Pavir.9KG558300, Pavir.1NG388500, Pavir.2NG444800, Pavir.5NG330100, Pavir.9NG146000, Pavir.J231100, Pavir.7KG418900, Pavir.4NG297700, Pavir.6KG409900, Pavir.9KG158200, Pavir.9KG592800, Pavir.1KG545900, Pavir.9NG170800, Pavir.9KG182400, Pavir.9NG689700, Pavir.5NG598200, Pavir.4NG248400, Pavir.1KG435000, Pavir.3KG132500,
Pavir.2KG534100, Pavir.2NG488100, Pavir.3KG009600, Pavir.9KG399400, Pavir.1NG495200, Pavir.2KG134500, Pavir.9NG035000, Pavir.2KG524900, Pavir.2KG572600, Pavir.9NG169100, Pavir.3KG423500, Pavir.2KG386300, Pavir.6NG289800, Pavir.2KG169800, Pavir.4NG131400, Pavir.4NG020300, Pavir.9NG241300, Pavir.2NG429700, Pavir.3KG321100, Pavir.9KG633600, Pavir.1KG395600, Pavir.J575500, Pavir.5KG501500, Pavir.9KG225900, Pavir.9NG132300,
Pavir.5NG493700, Pavir.5NG276900, Pavir.6NG218300, Pavir.6KG269200, Pavir.2NG158600, Pavir.7NG099400, Pavir.7NG438200, Pavir.9NG771000, Pavir.5KG670100, Pavir.9KG450100, Pavir.5KG214700, Pavir.8NG009700, Pavir.3KG449400, Pavir.3NG281800, Pavir.3NG113900, Pavir.2NG119600, Pavir.J490000, Pavir.8KG336000, Pavir.9KG246500, Pavir.J159200, Pavir.5NG293600, Pavir.6KG034600, Pavir.1NG459500, Pavir.2KG437300, Pavir.J390100,
Pavir.1KG471700, Pavir.9NG078700, Pavir.3NG277000, Pavir.9NG299700, Pavir.1NG319200, Pavir.1KG296700, Pavir.5NG270000, Pavir.4KG374300, Pavir.2KG095300, Pavir.3NG211700, Pavir.9KG230400, Pavir.6KG182300, Pavir.2KG505300, Pavir.5NG201100, Pavir.2NG632800, Pavir.8NG125900, Pavir.4NG184000, Pavir.2KG374000, Pavir.5KG068900, Pavir.4KG389700, Pavir.5NG108100, Pavir.1NG068800, Pavir.8KG044600, Pavir.9NG690400, Pavir.4NG287500,
Pavir.5NG537400, Pavir.9NG382700, Pavir.2KG506500, Pavir.5KG490600, Pavir.5NG002500, Pavir.5NG612700, Pavir.2KG402800, Pavir.9KG576200, Pavir.9KG623700, Pavir.2NG032900, Pavir.9NG841600, Pavir.5NG089700, Pavir.8NG118600, Pavir.6NG317000, Pavir.9NG395300, Pavir.1NG032400, Pavir.5NG383000, Pavir.1KG159800, Pavir.J514900, Pavir.2KG115000, Pavir.J782400, Pavir.5KG668700, Pavir.J747700, Pavir.9NG413300, Pavir.7NG318600,
Pavir.5KG750400, Pavir.6NG253600, Pavir.3KG055200, Pavir.6NG066400, Pavir.9NG666900, Pavir.1NG197600, Pavir.7KG220000, Pavir.2NG319100, Pavir.7NG041600, Pavir.5NG018800, Pavir.2KG345700, Pavir.5NG217700, Pavir.9KG568400, Pavir.J344600, Pavir.3KG366300, Pavir.2KG056300, Pavir.2KG506700, Pavir.5NG096900, Pavir.4KG020200, Pavir.2KG364500, Pavir.7KG025900, Pavir.5NG609900, Pavir.9NG449600, Pavir.9KG631700, Pavir.J127200,
Pavir.J063100, Pavir.1NG045500, Pavir.4NG254300, Pavir.3KG543000, Pavir.8NG016600, Pavir.8KG035100, Pavir.9NG553800, Pavir.4KG011700, Pavir.9KG390200, Pavir.5KG612200, Pavir.6NG243800, Pavir.6KG169000, Pavir.9KG566400, Pavir.5KG080800, Pavir.5KG263300, Pavir.3NG146100, Pavir.3NG247800, Pavir.7NG326000, Pavir.9NG220500, Pavir.4KG196000, Pavir.7KG090800, Pavir.7KG329400, Pavir.J221800, Pavir.7NG383800, Pavir.5NG198000,
Pavir.2NG093600, Pavir.J462400, Pavir.2NG419200, Pavir.J051200, Pavir.1NG165800, Pavir.8NG072700, Pavir.5NG035400, Pavir.5NG344400, Pavir.9NG154900, Pavir.7KG130900, Pavir.5NG095800, Pavir.5KG539700, Pavir.1KG335100, Pavir.2NG573900, Pavir.4NG037900, Pavir.3NG283100, Pavir.9NG629300, Pavir.1KG548800, Pavir.4NG073300, Pavir.2KG043000, Pavir.2NG126700, Pavir.J425000, Pavir.7NG234900, Pavir.3KG489700, Pavir.9NG689900,
Pavir.5KG156600, Pavir.9KG084600, Pavir.9KG360400, Pavir.5NG489700, Pavir.2NG508300, Pavir.5NG612500, Pavir.5KG267600, Pavir.J470800, Pavir.4NG073200, Pavir.7NG010900, Pavir.9NG843700, Pavir.5KG691900, Pavir.1NG128300, Pavir.3NG008900, Pavir.J462600, Pavir.3KG111100, Pavir.5NG601800, Pavir.4KG113600, Pavir.5KG655700, Pavir.1KG104300, Pavir.7NG050100, Pavir.5KG014200, Pavir.9KG305100, Pavir.7NG257500, Pavir.5KG164000,
Pavir.J619400, Pavir.3KG294800, Pavir.2KG237800, Pavir.9KG326300, Pavir.4NG062500, Pavir.5KG473500, Pavir.3KG290800, Pavir.5KG153100, Pavir.5NG328200, Pavir.1KG538800, Pavir.7KG371600, Pavir.J627200, Pavir.9NG681200, Pavir.1KG469400, Pavir.9NG423000, Pavir.J495400, Pavir.2KG489500, Pavir.5KG718200, Pavir.3KG181900, Pavir.5KG326500, Pavir.1KG122400, Pavir.2NG500600, Pavir.1KG236300, Pavir.7KG072400, Pavir.8NG044500,
Pavir.5NG072700, Pavir.5KG155200, Pavir.J096800, Pavir.5NG045400, Pavir.5KG681000, Pavir.9NG840600, Pavir.5KG614400, Pavir.6NG351500, Pavir.2KG557100, Pavir.1NG278200, Pavir.3NG211800, Pavir.9NG212000, Pavir.1NG439700, Pavir.J563200, Pavir.4NG340100, Pavir.J231000, Pavir.5NG084900, Pavir.J783500, Pavir.J518100, Pavir.2NG061300, Pavir.5KG358300, Pavir.7KG377600, Pavir.5KG336800, Pavir.5NG137500, Pavir.9NG521100,
Pavir.6KG012100, Pavir.5KG376000, Pavir.3KG453100, Pavir.5NG156800, Pavir.6KG404700, Pavir.9NG564700, Pavir.9NG648900, Pavir.J207700, Pavir.2NG642300, Pavir.J229800, Pavir.1KG091500, Pavir.9KG317200, Pavir.J052100, Pavir.6KG246000, Pavir.2NG569300, Pavir.4KG275400, Pavir.9NG501700, Pavir.1KG455500, Pavir.5KG604700, Pavir.5KG779400, Pavir.9NG364400, Pavir.1NG476300, Pavir.9NG827800, Pavir.2NG525400, Pavir.5KG629700,
Pavir.9NG327300, Pavir.6NG114700, Pavir.9NG616800, Pavir.9KG635600, Pavir.5KG722300, Pavir.2NG352700, Pavir.J162700, Pavir.5NG032700, Pavir.1NG537800, Pavir.2KG265300, Pavir.5NG449800, Pavir.2NG452800, Pavir.3KG172200, Pavir.9NG401100, Pavir.2NG489600, Pavir.J202500, Pavir.9NG269400, Pavir.7KG306400, Pavir.4KG199400, Pavir.2NG165300, Pavir.6NG085300, Pavir.9NG761600, Pavir.2NG509800, Pavir.J488000, Pavir.7NG102700,
Pavir.J774900, Pavir.5NG516800, Pavir.5NG634600, Pavir.1KG163400, Pavir.6KG341400, Pavir.9NG098300, Pavir.5NG346000, Pavir.1KG537300, Pavir.9KG196800, Pavir.5NG163600, Pavir.5NG458100, Pavir.6KG392100, Pavir.1NG271300, Pavir.2NG054800, Pavir.3KG396300, Pavir.9NG079700, Pavir.9KG065800, Pavir.1KG493800, Pavir.1KG241000, Pavir.J535500, Pavir.5KG298600, Pavir.6KG064100, Pavir.4KG344900, Pavir.1NG501600, Pavir.5KG380400,
Pavir.2KG380700, Pavir.5NG091300, Pavir.9NG181200, Pavir.9KG383000, Pavir.9NG056400, Pavir.6KG395100, Pavir.7KG180500, Pavir.9KG484100, Pavir.2KG237700, Pavir.5NG421000, Pavir.3KG123200, Pavir.3NG195000, Pavir.1NG217800, Pavir.9KG359300, Pavir.9NG016700, Pavir.5NG160900, Pavir.5KG444300, Pavir.9KG302700, Pavir.9NG136100, Pavir.5NG515800, Pavir.5KG044100, Pavir.2NG274900, Pavir.9NG550000, Pavir.9NG209700, Pavir.J567600,
Pavir.9KG563600, Pavir.2KG496000, Pavir.9KG233600, Pavir.6KG329900, Pavir.4KG153100, Pavir.J533100, Pavir.3KG294700, Pavir.9KG542100, Pavir.9KG644500, Pavir.J197400, Pavir.J571100, Pavir.5KG244600, Pavir.6KG364000, Pavir.5KG095700, Pavir.1NG123000, Pavir.1KG110100, Pavir.3KG172500, Pavir.9NG095500, Pavir.2NG446700, Pavir.J268100, Pavir.1KG117300, Pavir.5KG095900, Pavir.6NG011200, Pavir.5KG188000, Pavir.1NG407100,
Pavir.5KG323100, Pavir.3KG430900, Pavir.5NG384100, Pavir.4KG362700, Pavir.9NG293400, Pavir.9NG272000, Pavir.1KG186700, Pavir.2KG364900, Pavir.2NG580500, Pavir.9KG550000, Pavir.6KG071000, Pavir.5KG320600, Pavir.4NG248700, Pavir.7NG154800, Pavir.2KG087900, Pavir.2NG642600, Pavir.2NG392100, Pavir.2KG371600, Pavir.4NG140900, Pavir.5KG339700, Pavir.1KG488100, Pavir.5KG046300, Pavir.7KG220400, Pavir.9NG791100, Pavir.3KG507100,
Pavir.5NG332500, Pavir.2KG305300, Pavir.5NG535700, Pavir.8KG022200, Pavir.6NG308200, Pavir.6NG235300, Pavir.5NG046300, Pavir.9NG794100, Pavir.J328200, Pavir.2NG543100, Pavir.3KG357000, Pavir.4KG083300, Pavir.4KG057400, Pavir.1NG513700, Pavir.5KG337100, Pavir.9KG189800, Pavir.9KG595600, Pavir.9NG852000, Pavir.1KG371500, Pavir.4KG385000, Pavir.J121200, Pavir.9NG416500, Pavir.5NG595600, Pavir.5KG667600, Pavir.1NG446600,
Pavir.2NG342100, Pavir.9NG213200, Pavir.9NG629400, Pavir.8NG236100, Pavir.2KG570100, Pavir.9KG593000, Pavir.5KG316200, Pavir.1KG111300, Pavir.2NG211300, Pavir.J401800, Pavir.1NG317200, Pavir.4KG138900, Pavir.3KG122800, Pavir.9KG410500, Pavir.4NG108600, Pavir.2NG421600, Pavir.1NG292300, Pavir.9KG562500, Pavir.5KG098700, Pavir.9KG098300, Pavir.J127300, Pavir.5KG475400, Pavir.1NG345600, Pavir.5NG135800, Pavir.9NG278600,
Pavir.3NG142700, Pavir.7NG432500, Pavir.8KG332600, Pavir.9KG038800, Pavir.4NG331800, Pavir.8KG210500, Pavir.J542500, Pavir.3KG027800, Pavir.8NG003100, Pavir.3KG348100, Pavir.J616800, Pavir.1KG548700, Pavir.9NG432200, Pavir.6KG352600, Pavir.2NG634600, Pavir.3KG159900, Pavir.5NG528400, Pavir.5KG213400, Pavir.4KG073000, Pavir.9NG116500, Pavir.8NG075900, Pavir.9NG818500, Pavir.8KG092800, Pavir.9KG195000, Pavir.J531200,
Pavir.3KG446800, Pavir.9NG307700, Pavir.4NG086200, Pavir.5NG159400, Pavir.1NG425300, Pavir.5NG544300, Pavir.5NG453900, Pavir.9NG760400, Pavir.2KG265900, Pavir.5KG038900, Pavir.9NG621500, Pavir.5KG405500, Pavir.4KG356400, Pavir.9NG358300, Pavir.5KG701800, Pavir.J072900, Pavir.3KG145400, Pavir.6KG025500, Pavir.5NG379800, Pavir.7NG424400, Pavir.5NG051600, Pavir.J541900, Pavir.5KG524800, Pavir.5NG522600, Pavir.6KG169900,
Pavir.5NG361700, Pavir.2NG026900, Pavir.1NG238700, Pavir.3KG296300, Pavir.7NG417200, Pavir.6KG194300, Pavir.4NG121900, Pavir.7NG283500, Pavir.9NG596400, Pavir.5NG167500, Pavir.9NG636800, Pavir.5KG001400, Pavir.4KG062100, Pavir.4NG187700, Pavir.5NG103300, Pavir.9KG087100, Pavir.J207600, Pavir.1KG438800, Pavir.J353700, Pavir.5NG220400, Pavir.3NG087100, Pavir.4NG252000, Pavir.8KG255000, Pavir.9KG485500, Pavir.6KG370000,
Pavir.1NG321100, Pavir.7NG317900, Pavir.7KG133800, Pavir.8KG181800, Pavir.5KG564500, Pavir.5NG153400, Pavir.3KG473700, Pavir.3NG073400, Pavir.8KG341900, Pavir.1KG024300, Pavir.J249900, Pavir.3KG274800, Pavir.7NG337900, Pavir.2NG264800, Pavir.4NG248300, Pavir.3KG314600, Pavir.9NG125200, Pavir.5NG605000, Pavir.7KG175100, Pavir.9NG056100, Pavir.9NG269200, Pavir.2NG239200, Pavir.6KG005900, Pavir.6NG344600, Pavir.5KG003900,
Pavir.9NG296600, Pavir.3KG281200, Pavir.9KG273700, Pavir.5NG343600, Pavir.4NG018800, Pavir.3KG290400, Pavir.8KG360200, Pavir.2NG446000, Pavir.1NG030600, Pavir.9NG415300, Pavir.9NG243400, Pavir.1KG364400, Pavir.7NG106900, Pavir.1KG029100, Pavir.7NG373700, Pavir.9KG511900, Pavir.J074300, Pavir.J220300, Pavir.9KG385900, Pavir.7NG404300, Pavir.2NG385000, Pavir.2KG456300, Pavir.6KG248300, Pavir.7NG374200, Pavir.2KG516700,
Pavir.6KG287400, Pavir.J516700, Pavir.7KG084800, Pavir.7KG139900, Pavir.1KG269300, Pavir.6NG009400, Pavir.J112100, Pavir.8NG192400, Pavir.1KG339700, Pavir.5NG560400, Pavir.J586300, Pavir.3NG100500, Pavir.6KG159300, Pavir.9KG320700, Pavir.1KG445800, Pavir.6NG365800, Pavir.9NG804700, Pavir.7NG371200, Pavir.7NG047100, Pavir.9KG300700, Pavir.6NG340000, Pavir.3NG117600, Pavir.7NG348600, Pavir.7KG313800, Pavir.1NG460600,
Pavir.9KG233100, Pavir.2KG495500, Pavir.5KG222100, Pavir.5NG590200, Pavir.7KG375600, Pavir.4KG325000, Pavir.1NG424700, Pavir.5KG315000, Pavir.2NG424100, Pavir.3KG079800, Pavir.J139100, Pavir.3KG097500, Pavir.J077700, Pavir.1NG261300, Pavir.3KG088700, Pavir.9NG692900, Pavir.5NG630800, Pavir.3NG198800, Pavir.7KG171900, Pavir.6KG390900, Pavir.5KG771100, Pavir.1NG030900, Pavir.5KG460300, Pavir.7KG162700, Pavir.2KG376600,
Pavir.6NG021600, Pavir.7NG193700, Pavir.3KG056900, Pavir.7NG391600, Pavir.J493200, Pavir.9KG237300, Pavir.1NG555900, Pavir.1NG024700, Pavir.1KG008700, Pavir.6NG280100, Pavir.5NG644300, Pavir.5NG123900, Pavir.1KG476000, Pavir.2NG008800, Pavir.6NG199500, Pavir.7KG394500, Pavir.9NG584500, Pavir.6NG200600, Pavir.6KG257000, Pavir.J167500, Pavir.3KG417300, Pavir.9KG222800, Pavir.5KG546000, Pavir.9KG006800, Pavir.1NG413000,
Pavir.9KG063300, Pavir.7KG281100, Pavir.8KG200600, Pavir.2KG100900, Pavir.9NG487600, Pavir.2NG613400, Pavir.9NG150900, Pavir.5KG318400, Pavir.4NG007800, Pavir.4KG324000, Pavir.3KG148200, Pavir.4KG001100, Pavir.5NG445000, Pavir.8NG084200, Pavir.3NG206000, Pavir.8KG322200, Pavir.4NG104000, Pavir.6NG327200, Pavir.5NG579000, Pavir.9NG567200, Pavir.8KG199800, Pavir.1KG154000, Pavir.6KG312400, Pavir.8KG063100, Pavir.9KG036000,
Pavir.9NG718700, Pavir.2NG248800, Pavir.5NG239100, Pavir.2KG227100, Pavir.5KG056100, Pavir.3KG499800, Pavir.5NG463600, Pavir.2KG395700, Pavir.2KG460500, Pavir.J435600, Pavir.2KG079300, Pavir.3KG554700, Pavir.9NG277200, Pavir.7NG351600, Pavir.5NG546300, Pavir.2KG399700, Pavir.J260900, Pavir.2KG541200, Pavir.4KG279200, Pavir.2KG268900, Pavir.2NG126100, Pavir.4NG165500, Pavir.5NG053900, Pavir.2NG520600, Pavir.1NG467000,
Pavir.6KG026700, Pavir.3KG514200, Pavir.3NG255100, Pavir.9NG834800, Pavir.6KG007800, Pavir.2NG044100, Pavir.8KG373200, Pavir.9NG078600, Pavir.2KG537400, Pavir.2KG139200, Pavir.9KG411900, Pavir.9KG026700, Pavir.7NG349500, Pavir.J605700, Pavir.J283300, Pavir.5KG021400, Pavir.3KG513800, Pavir.1NG082500, Pavir.4NG327000, Pavir.2NG535700, Pavir.3NG128500, Pavir.1KG418700, Pavir.9NG442600, Pavir.7NG359300, Pavir.7KG161100,
Pavir.3KG538900, Pavir.9KG231000, Pavir.1NG002400, Pavir.5KG187600, Pavir.J179800, Pavir.7KG294200, Pavir.9KG229300, Pavir.5KG656800, Pavir.7NG436600, Pavir.4NG292400, Pavir.1KG125000, Pavir.2KG438400, Pavir.6NG339800, Pavir.5NG229300, Pavir.9KG079600, Pavir.9NG606200, Pavir.9NG002800, Pavir.9NG644700, Pavir.7KG234700, Pavir.5KG356700, Pavir.4KG382600, Pavir.9NG460600, Pavir.8NG237100, Pavir.6KG031800, Pavir.9KG099700,
Pavir.5NG470400, Pavir.9NG367600, Pavir.2NG093100, Pavir.1NG010200, Pavir.J456300, Pavir.9NG192500, Pavir.2NG339600, Pavir.5KG617900, Pavir.J531100, Pavir.5NG409900, Pavir.2KG527300, Pavir.2NG352400, Pavir.2KG312700, Pavir.5KG696100, Pavir.4NG197800, Pavir.7KG311200, Pavir.1NG516800, Pavir.1NG311600, Pavir.9KG164400, Pavir.7KG204900, Pavir.3NG309900, Pavir.5NG153700, Pavir.5KG179700, Pavir.9NG254200, Pavir.2KG592000,
Pavir.2KG580000, Pavir.9KG565300, Pavir.7NG289600, Pavir.J548000, Pavir.1KG418400, Pavir.8KG004100, Pavir.7KG230700, Pavir.2NG567900, Pavir.8KG334400, Pavir.5KG723700, Pavir.8KG191900, Pavir.9KG555100, Pavir.5NG194100, Pavir.1NG221700, Pavir.3NG281900, Pavir.9KG099200, Pavir.9NG680400, Pavir.6KG286000, Pavir.5KG623200, Pavir.9NG068300, Pavir.3NG067500, Pavir.J192400, Pavir.6KG034700, Pavir.9NG582900, Pavir.5NG512000,
Pavir.9KG456800, Pavir.4KG248300, Pavir.2KG528300, Pavir.5NG618300, Pavir.5NG425700, Pavir.9KG499800, Pavir.5NG035200, Pavir.1KG123400, Pavir.1NG523300, Pavir.3NG305900, Pavir.6KG415000, Pavir.9NG167700, Pavir.3KG504700, Pavir.7KG146700, Pavir.9NG788100, Pavir.9NG062200, Pavir.4NG320000, Pavir.5KG338000, Pavir.9KG205700, Pavir.2NG438200, Pavir.3KG535500, Pavir.9NG100800, Pavir.5NG069500, Pavir.6KG270700, Pavir.J291300,
Pavir.8KG038900, Pavir.J461500, Pavir.9NG136000, Pavir.8NG150800, Pavir.8KG225200, Pavir.5KG065500, Pavir.1KG396300, Pavir.1KG417200, Pavir.5KG140900, Pavir.3KG495200, Pavir.1KG103700, Pavir.9NG172000, Pavir.6NG256600, Pavir.J079300, Pavir.2NG582700, Pavir.6KG080300, Pavir.3KG529900, Pavir.1KG468000, Pavir.9KG552700, Pavir.1NG240100, Pavir.8KG053600, Pavir.9NG470200, Pavir.3KG548600, Pavir.2NG397600, Pavir.5NG453600,
Pavir.5KG177800, Pavir.6NG341600, Pavir.6NG116300, Pavir.3KG187200, Pavir.2NG551900, Pavir.4KG407000, Pavir.5KG671000, Pavir.5KG314700, Pavir.1NG065000, Pavir.7KG306000, Pavir.3KG295900, Pavir.1NG004000, Pavir.9KG484000, Pavir.3KG170300, Pavir.9KG246600, Pavir.3KG084000, Pavir.5KG556800, Pavir.3KG301700, Pavir.7NG039600, Pavir.7KG215000, Pavir.9NG499600, Pavir.5NG269900, Pavir.2KG064000, Pavir.2KG101700, Pavir.9KG450000,
Pavir.5NG500100, Pavir.7KG307300, Pavir.9NG405500, Pavir.9KG019200, Pavir.5KG629900, Pavir.7KG245500, Pavir.J515700, Pavir.3KG310500, Pavir.9KG092300, Pavir.7KG083700, Pavir.9KG401400, Pavir.9NG134800, Pavir.9NG681100, Pavir.5KG755300, Pavir.J642100, Pavir.7NG383100, Pavir.4NG333700, Pavir.5KG087500, Pavir.1NG323400, Pavir.4NG053500, Pavir.1KG012800, Pavir.9NG361100, Pavir.3NG185500, Pavir.1KG333300, Pavir.5KG030800,
Pavir.4NG133400, Pavir.J437500, Pavir.9KG427400, Pavir.9NG203700, Pavir.9NG471700, Pavir.9NG374400, Pavir.3KG222300, Pavir.5KG604200, Pavir.4KG234200, Pavir.J286000, Pavir.2KG101200, Pavir.3KG525300, Pavir.5KG771900, Pavir.6NG033900, Pavir.9NG002500, Pavir.6KG086700, Pavir.9NG680500, Pavir.1KG040300, Pavir.4KG236000, Pavir.9NG296900, Pavir.2KG136000, Pavir.3KG122200, Pavir.2NG049000, Pavir.2KG575200, Pavir.1NG475000,
Pavir.9NG030700, Pavir.6KG223500, Pavir.9KG134200, Pavir.7KG125000, Pavir.1NG000600, Pavir.6KG375200, Pavir.8NG093000, Pavir.9NG532400, Pavir.9NG708000, Pavir.9KG482400, Pavir.J646500, Pavir.J238400, Pavir.4KG369500, Pavir.2NG264700, Pavir.9NG016400, Pavir.J063700, Pavir.2NG244100, Pavir.9NG687500, Pavir.1KG040000, Pavir.2NG618800, Pavir.6NG220700, Pavir.5NG414800, Pavir.9KG565800, Pavir.3KG519900, Pavir.9NG697600,
Pavir.2KG507600, Pavir.3KG298100, Pavir.9KG016900, Pavir.2NG564100, Pavir.5NG051800, Pavir.6KG411800, Pavir.3KG460000, Pavir.9KG594300, Pavir.5KG719600, Pavir.4KG330900, Pavir.5KG696200, Pavir.3KG434400, Pavir.2KG107000, Pavir.J190300, Pavir.6KG374800, Pavir.2KG441900, Pavir.2NG393800, Pavir.2KG512000, Pavir.5NG387200, Pavir.8KG271500, Pavir.1NG288000, Pavir.1NG128100, Pavir.2NG604200, Pavir.8KG395500, Pavir.3NG208300,
Pavir.3KG295700, Pavir.3NG241200, Pavir.J269400, Pavir.6NG097200, Pavir.5NG563300, Pavir.5KG501300, Pavir.2NG142300, Pavir.1NG078400, Pavir.3NG319100, Pavir.2NG530600, Pavir.5KG248200, Pavir.2NG060000, Pavir.5KG325000, Pavir.5NG606000, Pavir.9NG592600, Pavir.5NG247900, Pavir.6NG215700, Pavir.9NG102600, Pavir.2NG099000, Pavir.9KG286800, Pavir.2KG043300, Pavir.3KG207100, Pavir.9KG646800, Pavir.2KG002300, Pavir.3NG061400,
Pavir.6KG341800, Pavir.9NG743700, Pavir.2NG647200, Pavir.3NG002000, Pavir.1KG129100, Pavir.7NG299200, Pavir.3NG183000, Pavir.3KG524100, Pavir.1KG523800, Pavir.1NG424400, Pavir.5KG779900, Pavir.J583600, Pavir.7NG201100, Pavir.1NG399700, Pavir.5NG067400, Pavir.7KG115000, Pavir.6KG118000, Pavir.7NG136800, Pavir.1KG182500, Pavir.9NG110300, Pavir.2NG457900, Pavir.9NG399200, Pavir.9KG139300, Pavir.5NG154500, Pavir.9KG413100,
Pavir.5NG526500, Pavir.9NG044300, Pavir.3KG275500, Pavir.7KG049900, Pavir.2KG117900, Pavir.5NG154100, Pavir.2NG181500, Pavir.2KG205700, Pavir.9KG259500, Pavir.9KG022700, Pavir.5NG237000, Pavir.1KG211100, Pavir.3KG066000, Pavir.5NG156400, Pavir.5NG011100, Pavir.2NG497800, Pavir.5NG099200, Pavir.3KG142800, Pavir.7NG178500, Pavir.5NG204800, Pavir.2NG475500, Pavir.4NG212400, Pavir.6NG109400, Pavir.5KG650500, Pavir.2KG357000,
Pavir.1NG116500, Pavir.5KG061000, Pavir.1KG280500, Pavir.1KG044400, Pavir.5NG559400, Pavir.2KG042800, Pavir.J403400, Pavir.8KG032000, Pavir.1KG009900, Pavir.2NG490200, Pavir.7NG011000, Pavir.1KG055100, Pavir.2NG542800, Pavir.3KG182100, Pavir.3KG352900, Pavir.5NG088400, Pavir.9NG295300, Pavir.8NG247400, Pavir.7KG260700, Pavir.5KG202600, Pavir.2KG386500, Pavir.6KG337400, Pavir.1KG360300, Pavir.2NG164600, Pavir.5KG096500,
Pavir.6NG056000, Pavir.2NG259500, Pavir.2NG034100, Pavir.9NG265100, Pavir.9NG354000, Pavir.2KG546900, Pavir.4NG334400, Pavir.9KG038700, Pavir.5NG371300, Pavir.1NG080200, Pavir.7NG274100, Pavir.3KG445800, Pavir.9KG140300, Pavir.1KG119800, Pavir.1KG002800, Pavir.6NG361000, Pavir.7KG072500, Pavir.9KG642400, Pavir.J417000, Pavir.9NG469100, Pavir.9NG295600, Pavir.2NG165400, Pavir.3KG255800, Pavir.5NG063000, Pavir.1KG032100,
Pavir.2NG535900, Pavir.J175000, Pavir.3KG182000, Pavir.1KG547800, Pavir.4KG300300, Pavir.2NG262900, Pavir.2NG392300, Pavir.8NG272500, Pavir.4KG385400, Pavir.1KG474400, Pavir.9KG239500, Pavir.5NG632600, Pavir.1KG024400, Pavir.9NG694100, Pavir.9NG055900, Pavir.1NG450500, Pavir.7NG440500, Pavir.5NG074000, Pavir.5NG086200, Pavir.5KG447700, Pavir.5NG117100, Pavir.8KG017600, Pavir.3KG445000, Pavir.1KG175200, Pavir.8NG215600,
Pavir.4KG360000, Pavir.9NG237100, Pavir.4KG192700, Pavir.1KG292200, Pavir.1NG381500, Pavir.J559600, Pavir.9KG061300, Pavir.9NG283200, Pavir.4NG329400, Pavir.9NG095200, Pavir.3KG275600, Pavir.4KG246400, Pavir.9NG663900, Pavir.9NG177000, Pavir.2NG554200, Pavir.J495200, Pavir.5KG218900, Pavir.2KG162300, Pavir.2NG640400, Pavir.7KG284400, Pavir.3KG452500, Pavir.J684500, Pavir.6NG331300, Pavir.5NG095500, Pavir.5KG433700,
Pavir.2KG102900, Pavir.1NG261600, Pavir.2NG485700, Pavir.1NG414200, Pavir.J503500, Pavir.2KG358700, Pavir.2KG040800, Pavir.7KG207100, Pavir.9NG233100, Pavir.5KG193900, Pavir.3KG569900, Pavir.7NG150200, Pavir.J073700, Pavir.1NG009600, Pavir.5NG542300, Pavir.6NG322200, Pavir.7KG321800, Pavir.2KG460600, Pavir.9NG730200, Pavir.8NG169400, Pavir.8NG097300, Pavir.9KG414900, Pavir.2KG278900, Pavir.9KG196900, Pavir.5NG464400,
Pavir.9KG410200, Pavir.3NG118100, Pavir.6KG413000, Pavir.3KG514800, Pavir.5NG030200, Pavir.7KG309700, Pavir.J213600, Pavir.6KG359200, Pavir.3NG081500, Pavir.2NG049100, Pavir.2KG386600, Pavir.7NG357000, Pavir.9KG073000, Pavir.1KG433900, Pavir.J545700, Pavir.6NG365000, Pavir.2KG486900, Pavir.2NG505900, Pavir.2KG071100, Pavir.7KG231200, Pavir.1KG145600, Pavir.1NG509500, Pavir.9NG730300, Pavir.3KG544100, Pavir.9NG254900,
Pavir.9NG110400, Pavir.9NG098500, Pavir.5KG354000, Pavir.8KG302800, Pavir.4KG366900, Pavir.1NG124400, Pavir.2NG399600, Pavir.7KG379900, Pavir.2NG083500, Pavir.7NG044200, Pavir.9KG008300, Pavir.3KG145500, Pavir.J548300, Pavir.9NG491300, Pavir.2KG377200, Pavir.4KG257900, Pavir.7NG382500, Pavir.8KG134500, Pavir.1NG284400, Pavir.7KG159800, Pavir.2NG332100, Pavir.5NG492800, Pavir.9NG229100, Pavir.1NG500300, Pavir.4KG357300,
Pavir.3NG286700, Pavir.9NG667000, Pavir.5KG096300, Pavir.3KG283600, Pavir.6KG261500, Pavir.2NG137500, Pavir.5NG127800, Pavir.4NG247400, Pavir.8NG067600, Pavir.5NG283100, Pavir.9NG637800, Pavir.2KG162000, Pavir.9NG742000, Pavir.6NG275400, Pavir.2NG594600, Pavir.6NG164100, Pavir.7KG150900, Pavir.3KG554200, Pavir.1NG560600, Pavir.2KG136300, Pavir.7KG176200, Pavir.9NG439900, Pavir.9NG270400, Pavir.5NG404500, Pavir.J739100,
Pavir.6NG003400, Pavir.9NG631000, Pavir.1KG189800, Pavir.5KG430100, Pavir.2NG270600, Pavir.2KG422300, Pavir.5KG075300, Pavir.3NG223900, Pavir.2KG248800, Pavir.4KG083500, Pavir.6KG028900, Pavir.2NG260900, Pavir.4KG385900, Pavir.9NG021000, Pavir.9KG371300, Pavir.7NG144200, Pavir.3KG344900, Pavir.8KG192600, Pavir.9NG074800, Pavir.4KG063800, Pavir.8NG129000, Pavir.4NG090400, Pavir.5KG684600, Pavir.9KG310500, Pavir.5KG661300,
Pavir.3KG338700, Pavir.5NG584100, Pavir.2NG470100, Pavir.5NG016000, Pavir.2KG399600, Pavir.2NG070900, Pavir.9KG053200, Pavir.8NG052800, Pavir.1NG418500, Pavir.2NG433000, Pavir.1NG443500, Pavir.9KG597000, Pavir.9NG513100, Pavir.1NG309000, Pavir.2NG620600, Pavir.1NG413100, Pavir.7NG365100, Pavir.2KG291400, Pavir.3KG534900, Pavir.9NG592100, Pavir.5KG403600, Pavir.9NG555300, Pavir.1NG218100, Pavir.6KG069200, Pavir.3KG375100,
Pavir.4NG039100, Pavir.5KG540700, Pavir.7KG157200, Pavir.5KG650800, Pavir.1KG172600, Pavir.5NG265500, Pavir.9NG547000, Pavir.4KG184100, Pavir.5NG549900, Pavir.7KG274200, Pavir.6KG236300, Pavir.3NG078000, Pavir.2KG550000, Pavir.J185600, Pavir.9NG682500, Pavir.4KG150700, Pavir.4KG344200, Pavir.9KG055400, Pavir.9KG621600, Pavir.1NG053700, Pavir.1KG296400, Pavir.9NG167800, Pavir.8KG225700, Pavir.2NG601800, Pavir.4KG222200,
Pavir.5KG560500, Pavir.4NG020800, Pavir.7KG374900, Pavir.9NG023600, Pavir.J349500, Pavir.5KG399800, Pavir.2NG605200, Pavir.J469600, Pavir.1KG162800, Pavir.5NG117600, Pavir.9NG351500, Pavir.1KG305400, Pavir.5NG229800, Pavir.2NG372300, Pavir.1NG487100, Pavir.8KG396300, Pavir.6NG078900, Pavir.9NG068100, Pavir.9KG392500, Pavir.3KG051800, Pavir.9KG537000, Pavir.6KG136200, Pavir.9NG684600, Pavir.9NG119100, Pavir.9NG011200,
Pavir.7KG258400, Pavir.9KG635900, Pavir.1KG474100, Pavir.1KG443400, Pavir.9KG138600, Pavir.2NG077300, Pavir.9NG222900, Pavir.9NG345400, Pavir.2NG450500, Pavir.7KG260000, Pavir.8KG135200, Pavir.7NG342500, Pavir.J503200, Pavir.3KG179700, Pavir.3NG204800, Pavir.6NG349900, Pavir.J187500, Pavir.J404700, Pavir.4KG326300, Pavir.9KG601600, Pavir.7NG345300, Pavir.2NG591100, Pavir.5NG552600, Pavir.3KG253600, Pavir.4NG079700,
Pavir.4KG387700, Pavir.6KG362000, Pavir.8NG054400, Pavir.5NG644200, Pavir.2KG425700, Pavir.6NG024600, Pavir.5NG454700, Pavir.1NG302600, Pavir.2NG093200, Pavir.5NG005200, Pavir.4KG039500, Pavir.4KG389000, Pavir.J434700, Pavir.9KG601500, Pavir.5NG484000, Pavir.2NG200400, Pavir.2NG593100, Pavir.1NG382200, Pavir.9NG242500, Pavir.7NG335300, Pavir.2KG103400, Pavir.6KG143300, Pavir.2KG497500, Pavir.1NG258600, Pavir.2NG333800,
Pavir.4NG001100, Pavir.J096000, Pavir.7NG223700, Pavir.5NG180700, Pavir.3NG212300, Pavir.5NG574100, Pavir.9NG266700, Pavir.5NG551300, Pavir.2NG603700, Pavir.2KG454800, Pavir.3KG231400, Pavir.4KG374000, Pavir.J583200, Pavir.1KG018900, Pavir.5KG499800, Pavir.9KG124600, Pavir.5KG725000, Pavir.J230800, Pavir.9KG348800, Pavir.4KG016100, Pavir.9KG312300, Pavir.5NG342500, Pavir.2NG463400, Pavir.6KG036000, Pavir.J443800,
Pavir.J619900, Pavir.2KG539800, Pavir.1KG218300, Pavir.9NG193700, Pavir.6KG232200, Pavir.2KG434100, Pavir.1NG516600, Pavir.4KG333300, Pavir.6KG268100, Pavir.J435100, Pavir.4NG281500, Pavir.1KG408200, Pavir.6KG019500, Pavir.J608800, Pavir.5NG000400, Pavir.2KG229400, Pavir.2NG384900, Pavir.3NG198700, Pavir.6KG298900, Pavir.6NG158500, Pavir.9KG538800, Pavir.6KG389500, Pavir.8KG204100, Pavir.5KG006700, Pavir.J609800,
Pavir.2KG085000, Pavir.5NG414600, Pavir.1KG414100, Pavir.5KG028600, Pavir.4KG362300, Pavir.9NG028200, Pavir.7KG181400, Pavir.2KG570000, Pavir.9NG041500, Pavir.9NG049800, Pavir.9NG438400, Pavir.7NG390500, Pavir.7NG167100, Pavir.J008900, Pavir.5KG129600, Pavir.9KG649100, Pavir.5KG467900, Pavir.8NG342000, Pavir.4KG383300, Pavir.4KG309400, Pavir.6KG039500, Pavir.8KG135000, Pavir.5KG542200, Pavir.J267200, Pavir.6KG249900,
Pavir.2NG551600, Pavir.5NG149300, Pavir.5NG004600, Pavir.4NG337400, Pavir.J230300, Pavir.6NG358300, Pavir.1NG073000, Pavir.9KG063500, Pavir.1NG178300, Pavir.3KG340500, Pavir.9KG171700, Pavir.6NG267900, Pavir.9KG468600, Pavir.1KG303700, Pavir.8KG188100, Pavir.9KG636500, Pavir.9NG032100, Pavir.2KG323500, Pavir.7NG197700, Pavir.6NG137500, Pavir.3NG026800, Pavir.J727400, Pavir.5NG640200, Pavir.9NG054700, Pavir.J712300,
Pavir.8NG035400, Pavir.5NG102700, Pavir.7NG282100, Pavir.4NG111500, Pavir.5NG571600, Pavir.2KG250100, Pavir.6KG078100, Pavir.4NG237300, Pavir.4KG385700, Pavir.1NG029800, Pavir.6NG250200, Pavir.3KG229600, Pavir.2KG530600, Pavir.9KG176200, Pavir.9NG669700, Pavir.1KG029800, Pavir.7KG212200, Pavir.8NG032800, Pavir.9NG491700, Pavir.6KG229600, Pavir.1NG238800, Pavir.5NG579900, Pavir.2NG326800, Pavir.7NG201200, Pavir.J017000,
Pavir.5KG141300, Pavir.9NG584900, Pavir.4KG159000, Pavir.7KG379800, Pavir.3KG553500, Pavir.5KG535300, Pavir.3KG486600, Pavir.7NG278000, Pavir.J309600, Pavir.5KG571100, Pavir.3KG442900, Pavir.3NG241800, Pavir.J716700, Pavir.J290900, Pavir.3KG022300, Pavir.9NG228700, Pavir.9KG210700, Pavir.1NG479100, Pavir.9NG827500, Pavir.3KG301400, Pavir.4NG331900, Pavir.1KG126000, Pavir.6KG136000, Pavir.3KG006800, Pavir.3KG330400

Regulon: Pavir.5KG682500 targets
